DTMP biosynthesis via salvage pathway in Nematostella vectensis

Class: Pyrimidine metabolism. Proteins placed by automatic annotation (unreviewed entries).

Sub-pathway: dTMP from thymine
Step 1 of 2: thymidine phosphorylase (EC 2.4.2.4); pyrimidine-nucleoside phosphorylase (EC 2.4.2.2). Genes: NEMVEDRAFT_v1g241446 (A7RXX2)
  thymidine + phosphate = 2-deoxy-alpha-D-ribose 1-phosphate + thymine [RHEA:16037]
